Nucleotide metabolism > purines > GMP biosynthesis > IMP dehydrogenase (IMPDH)
Brassica napus, MapMan bin assignment (PLAZA 5.0)

Identifier: 6.1.2.2
Parent bin: Nucleotide metabolism > purines > GMP biosynthesis

Genes assigned to this bin (4):
- A06p12260
- A07p44530
- C05p14510
- C06p53360
